Propanoate degradation in Agromyces ramosus

Class: Organic acid metabolism. Proteins placed by automatic annotation (unreviewed entries).

Member: aconitate hydratase (EC 4.2.1.3). Genes: EV187_1845 (A0A4V2EZD7)
  citrate = D-threo-isocitrate [RHEA:10336]
Member: 3-isopropylmalate dehydratase (EC 4.2.1.33). Genes: leuC (EV187_1700, A0A4Q7MHP5)
  (2R,3S)-3-isopropylmalate = (2S)-2-isopropylmalate [RHEA:32287]
